Solute transport > carrier-mediated transport > BART superfamily > AEC family > auxin transporter (PILS)
Fragaria vesca, MapMan bin assignment (PLAZA 5.0)

Identifier: 24.2.5.2.2
Parent bin: Solute transport > carrier-mediated transport > BART superfamily > AEC family

Genes assigned to this bin (7):
FvH4_1g10180 FvH4_1g29070 FvH4_4g32170 FvH4_5g26311 FvH4_5g26330 FvH4_5g26370 FvH4_6g09330
